Thiamine biosynthesis in Chloroflexus aggregans DSM 9485

Genome GCF_000021945.1 (Chloroflexota); 4 of 11 orthologous groups present.

- ThiD, Hydroxymethylpyrimidine/phosphomethylpyrimidine kinase (COG0351; EC 2.7.1.49;EC 2.7.4.7): CAGG_RS15735 (WP_015941873.1, 263 aa)
  4-amino-5-hydroxymethyl-2-methylpyrimidine + ATP = 4-amino-2-methyl-5-(phosphooxymethyl)pyrimidine + ADP + H(+); 4-amino-2-methyl-5-(phosphooxymethyl)pyrimidine + ATP = 4-amino-2-methyl-5-(diphosphooxymethyl)pyrimidine + ADP
- ThiE, Thiamine monophosphate synthase (COG0352; EC 2.5.1.3): CAGG_RS15730 (WP_015941872.1, 221 aa)
  (1) 2-[(2R,5Z)-2-carboxy-4-methylthiazol-5(2H)-ylidene]ethyl phosphate + 4-amino-2-methyl-5-(diphosphooxymethyl)pyrimidine + 2 H(+) = thiamine phosphate + CO2 + diphosphate. (2) 2-(2-carboxy-4-methylthiazol-5-yl)ethyl phosphate + 4-amino-2-methyl-5-(diphosphooxymethyl)pyrimidine + 2 H(+) = thiamine phosphate + CO2 + diphosphate. (3) 4-methyl-5-(2-phosphooxyethyl)-thiazole + 4-amino-2-methyl-5-(diphosphooxymethyl)pyrimidine + H(+) = thiamine phosphate + diphosphate
- ThiM, Hydroxyethylthiazole kinase (COG2145; EC 2.7.1.50): CAGG_RS15725 (WP_015941871.1, 278 aa)
  5-(2-hydroxyethyl)-4-methylthiazole + ATP = 4-methyl-5-(2-phosphooxyethyl)-thiazole + ADP + H(+)
- ThiN, Thiamine pyrophosphokinase (COG1564; EC 2.7.6.2): CAGG_RS02070 (WP_012615737.1, 213 aa)
  thiamine + ATP = thiamine diphosphate + AMP + H(+)
Not found in this genome: ThiC (COG0422), ThiS (COG2104), ThiI (COG0301), ThiG (COG2022), ThiH (COG1060), ThiL (COG0611), ThiR (COG1992)
